L-proline biosynthesis in Peucedramus taeniatus

Class: Amino-acid biosynthesis. Proteins placed by automatic annotation (unreviewed entries).

Sub-pathway: L-glutamate 5-semialdehyde from L-glutamate
Step 2 of 2: glutamate-5-semialdehyde dehydrogenase (EC 1.2.1.41); glutamate 5-kinase (EC 2.7.2.11). Genes: Aldh18a1 (PEUTAE_R03842, A0A852FHH6)
  L-glutamate 5-semialdehyde + phosphate + NADP(+) = L-glutamyl 5-phosphate + NADPH + H(+) [RHEA:19541]
  L-glutamate + ATP = L-glutamyl 5-phosphate + ADP [RHEA:14877]

Sub-pathway: L-glutamate 5-semialdehyde from L-ornithine
Step 1 of 1: ornithine aminotransferase (EC 2.6.1.13). Genes: Oat (PEUTAE_R07754, A0A852F8V4)
  a 2-oxocarboxylate + L-ornithine = L-glutamate 5-semialdehyde + an L-alpha-amino acid [RHEA:13877]
  L-ornithine + 2-oxoglutarate = L-glutamate 5-semialdehyde + L-glutamate [RHEA:25160]

Sub-pathway: L-proline from L-glutamate 5-semialdehyde
Step 1 of 1: pyrroline-5-carboxylate reductase (EC 1.5.1.2). Genes: Pycr2 (PEUTAE_R06046, A0A852FRR8), Pycr3 (PEUTAE_R10017, A0A852FZF4)
  L-proline + NADP(+) = (S)-1-pyrroline-5-carboxylate + NADPH + 2 H(+) [RHEA:14109]
  L-proline + NAD(+) = (S)-1-pyrroline-5-carboxylate + NADH + 2 H(+) [RHEA:14105]
